Valine, leucine and isoleucine degradation - Halorubrum salinarum
KEGG pathway hsai00280
Organism: Halorubrum salinarum (Prokaryotes > Archaea > Methanobacteriota > Halorubrum)
Projected from a reference pathway through KEGG orthologs, so not all of it need apply to this organism.
Class: Metabolism > Amino acid metabolism

## Propanoyl-CoA metabolism, propanoyl-CoA => succinyl-CoA (module M00741, complete in this genome)
Step 1: Propanoyl-CoA => (S)-Methylmalonyl-CoA. ATP + Propanoyl-CoA + HCO3- <=> ADP + Orthophosphate + (S)-Methylmalonyl-CoA (R01859, EC 6.4.1.3). Catalysed by acetyl-CoA/propionyl-CoA/long-chain acyl-CoA carboxylase, biotin carboxylase, biotin carboxyl carrier protein: HPS36_07855; acetyl-CoA/propionyl-CoA carboxylase carboxyl transferase subunit: HPS36_07840; acetyl-CoA/propionyl-CoA carboxylase, PccX subunit: HPS36_07845.
Step 2: (S)-Methylmalonyl-CoA <=> (R)-Methylmalonyl-CoA. (R)-Methylmalonyl-CoA <=> (S)-Methylmalonyl-CoA (R02765, EC 5.1.99.1). Catalysed by methylmalonyl-CoA/ethylmalonyl-CoA epimerase: mce (HPS36_14485).
Step 3: (R)-Methylmalonyl-CoA <=> Succinyl-CoA (R00833, EC 5.4.99.2). Catalysed by methylmalonyl-CoA mutase, N-terminal domain: HPS36_01450, HPS36_14475; methylmalonyl-CoA mutase, C-terminal domain: HPS36_04340.

## Further reactions
  L-Leucine <=> 4-Methyl-2-oxopentanoate. L-Leucine + 2-Oxoglutarate <=> 4-Methyl-2-oxopentanoate + L-Glutamate (R01090, EC 2.6.1.42). Catalysed by branched-chain amino acid aminotransferase: HPS36_03350, HPS36_05615.
  Enzyme N6-(dihydrolipoyl)lysine => Enzyme N6-(lipoyl)lysine. Enzyme N6-(dihydrolipoyl)lysine + NAD+ <=> Enzyme N6-(lipoyl)lysine + NADH + H+ (R07618, EC 1.8.1.4). Catalysed by dihydrolipoyl dehydrogenase: lpdA (HPS36_06015).
  3-Methylbutanoyl-CoA => 3-Methylcrotonyl-CoA. 3-Methylbutanoyl-CoA + FAD <=> 3-Methylcrotonyl-CoA + FADH2 (R04095, EC 1.3.8.7). Catalysed by acyl-CoA dehydrogenase: HPS36_05570, HPS36_14335.
  (S)-2-Methylbutanoyl-CoA => 2-Methylbut-2-enoyl-CoA. (S)-2-Methylbutanoyl-CoA + Acceptor <=> 2-Methylbut-2-enoyl-CoA + Reduced acceptor (R03172, EC 1.3.8.7). Catalysed by acyl-CoA dehydrogenase: HPS36_05570, HPS36_14335.
  2-Methylacetoacetyl-CoA => Propanoyl-CoA + Acetyl-CoA. Propanoyl-CoA + Acetyl-CoA <=> CoA + 2-Methylacetoacetyl-CoA (R00927, EC 2.3.1.16). Catalysed by acetyl-CoA acyltransferase: HPS36_12135.
  Acetyl-CoA <=> Acetoacetyl-CoA. 2 Acetyl-CoA <=> CoA + Acetoacetyl-CoA (R00238, EC 2.3.1.16, 2.3.1.9). Catalysed by acetyl-CoA C-acetyltransferase: HPS36_02910, HPS36_06790, HPS36_14525; acetyl-CoA acyltransferase: HPS36_12135.
  Acetyl-CoA + Acetoacetyl-CoA => (S)-3-Hydroxy-3-methylglutaryl-CoA. (S)-3-Hydroxy-3-methylglutaryl-CoA + CoA <=> Acetyl-CoA + H2O + Acetoacetyl-CoA (R01978, EC 2.3.3.10). Catalysed by hydroxymethylglutaryl-CoA synthase: HPS36_08750.
  2-Methylpropanoyl-CoA => 2-Methylprop-2-enoyl-CoA. 2-Methylpropanoyl-CoA + Acceptor <=> 2-Methylprop-2-enoyl-CoA + Reduced acceptor (R02661, EC 1.3.8.7). Catalysed by acyl-CoA dehydrogenase: HPS36_05570, HPS36_14335.
  (S)-Methylmalonate semialdehyde => Methylmalonate. (S)-Methylmalonate semialdehyde + NAD+ + H2O <=> Methylmalonate + NADH + H+ (R03869, EC 1.2.1.3). Catalysed by aldehyde dehydrogenase (NAD+): HPS36_00925, HPS36_01000.
  L-Valine <=> 3-Methyl-2-oxobutanoic acid. L-Valine + 2-Oxoglutarate <=> 3-Methyl-2-oxobutanoic acid + L-Glutamate (R01214, EC 2.6.1.42). Catalysed by branched-chain amino acid aminotransferase: HPS36_03350, HPS36_05615.
  L-Isoleucine <=> (S)-3-Methyl-2-oxopentanoic acid. L-Isoleucine + 2-Oxoglutarate <=> (S)-3-Methyl-2-oxopentanoic acid + L-Glutamate (R02199, EC 2.6.1.42). Catalysed by branched-chain amino acid aminotransferase: HPS36_03350, HPS36_05615.

## Modules complete in this genome
  Propanoyl-CoA metabolism, propanoyl-CoA => succinyl-CoA (M00741)
